One subsystem of AGORA2 Actinomyces polynesiensis DSM 27066, a genome-scale metabolic model of Actinomyces polynesiensis DSM 27066, version 2.01: 3 reactions and 1 gene.

1. Dimethylallyltranstransferase, EC 2.5.1.1
   Dimethylallyl diphosphate + Isopentenyl diphosphate => Geranyl diphosphate + Diphosphate  (cytosol)

2. Geranyltranstransferase, EC 2.5.1.10
   Geranyl diphosphate + Isopentenyl diphosphate => Farnesyl diphosphate + Diphosphate  (cytosol)

3. Farnesyltranstransferase, EC 2.5.1.29
   Farnesyl diphosphate + Isopentenyl diphosphate => 2-trans,6-trans,10-trans-geranylgeranyl diphosphate(3-) + Diphosphate  (cytosol)
   Genes: TA90_RS11365

Subsystem: Cholesterol metabolism